Fatty acid desaturation (even-chain) in Haemonchus contortus
Subsystem of Haecon_GEMv04 (haecon-GEM), a genome-scale metabolic model of Haemonchus contortus. It holds 12 reactions and 4 genes.

- H+ + myristoyl-CoA + NADPH + O2 => (9E)-tetradecenoyl-CoA + 2 H2O + NADP+ in the cytosol. MAR02281 (EC 1.14.19.1), encoded by V3C99_007524 or V3C99_007782.
- H+ + myristoyl-CoA + NADPH + O2 => (7Z)-tetradecenoyl-CoA + 2 H2O + NADP+ in the cytosol. MAR02282 (EC 1.14.19.1), encoded by V3C99_007524 or V3C99_007782.
- H+ + myristoyl-CoA + NADPH + O2 => 5-tetradecenoyl-CoA + 2 H2O + NADP+ in the cytosol. MAR02284 (EC 1.14.19.1), encoded by V3C99_007524 or V3C99_007782.
- H+ + NADPH + O2 + palmitoyl-CoA => 2 H2O + NADP+ + palmitoleoyl-CoA in the cytosol. MAR02286 (EC 1.14.19.1), encoded by V3C99_007524 or V3C99_007782.
- H+ + NADPH + O2 + palmitoyl-CoA => 7-hexadecenoyl-CoA + 2 H2O + NADP+ in the cytosol. MAR02287 (EC 1.14.19.1), encoded by V3C99_007524 or V3C99_007782.
- H+ + NADPH + O2 + stearoyl-CoA => (13Z)-octadecenoyl-CoA + 2 H2O + NADP+ in the cytosol. MAR02292 (EC 1.14.19.1), encoded by V3C99_007524 or V3C99_007782.
- H+ + NADPH + O2 + stearoyl-CoA => cis-vaccenoyl-CoA + 2 H2O + NADP+ in the cytosol. MAR02293 (EC 1.14.19.1), encoded by V3C99_007524 or V3C99_007782.
- H+ + NADPH + O2 + stearoyl-CoA => 2 H2O + NADP+ + oleoyl-CoA in the cytosol. MAR02294 (EC 1.14.19.1), encoded by V3C99_007524 or V3C99_007782.
- H+ + NADPH + O2 + oleoyl-CoA => (6Z,9Z)-octadecadienoyl-CoA + 2 H2O + NADP+ in the cytosol. MAR02359 (EC 1.14.19.-), encoded by V3C99_008394 or V3C99_010365.
- H+ + NADPH + O2 + stearoyl-CoA => (9E)-octadecenoyl-CoA + 2 H2O + NADP+ in the cytosol. MAR02295 (EC 1.14.19.1), encoded by V3C99_007524 or V3C99_007782.
- H+ + NADPH + O2 + stearoyl-CoA => (7Z)-octadecenoyl-CoA + 2 H2O + NADP+ in the cytosol. MAR02296 (EC 1.14.19.1), encoded by V3C99_007524 or V3C99_007782.
- (8Z,11Z)-eicosadienoyl-CoA + H+ + NADPH + O2 => (5Z,8Z,11Z)-eicosatrienoyl-CoA + 2 H2O + NADP+ in the cytosol. MAR02365 (EC 1.14.19.-), encoded by V3C99_008394 or V3C99_010365.